(R)-pantothenate biosynthesis in Aeromicrobium flavum

Class: Cofactor biosynthesis. Proteins placed by automatic annotation (unreviewed entries).

Sub-pathway: (R)-pantoate from 3-methyl-2-oxobutanoate
Step 1 of 2: 3-methyl-2-oxobutanoate hydroxymethyltransferase (EC 2.1.2.11). Genes: panB (AFL01nite_29100, A0A512HYQ1)
  (6R)-5,10-methylene-5,6,7,8-tetrahydrofolate + 3-methyl-2-oxobutanoate + H2O = 2-dehydropantoate + (6S)-5,6,7,8-tetrahydrofolate [RHEA:11824]

Sub-pathway: beta-alanine from L-aspartate
Step 1 of 1: aspartate 1-decarboxylase (EC 4.1.1.11). Genes: panD (AFL01nite_08170, A0A512HSY2)
  L-aspartate + H(+) = beta-alanine + CO2 [RHEA:19497]

Sub-pathway: (R)-pantothenate from (R)-pantoate and beta-alanine
Step 1 of 1: pantoate--beta-alanine ligase (AMP-forming) (EC 6.3.2.1). Genes: panC (AFL01nite_08180, A0A512HSQ5)
  (R)-pantoate + beta-alanine + ATP = (R)-pantothenate + AMP + diphosphate + H(+) [RHEA:10912]
